# Cell cycle organisation > organellar DNA replication > DNA gyrase complex > subunit B

Organism: Setaria italica
Source: MapMan bin assignment (PLAZA 5.0)

Genes assigned to this bin (1):
- Seita.5G048400

Identifier: 13.5.3.2
Parent bin: Cell cycle organisation > organellar DNA replication > DNA gyrase complex
